Pentose phosphate pathway in Fructobacillus tropaeoli F214 1
Subsystem of AGORA2 Fructobacillus tropaeoli F214 1, a genome-scale metabolic model of Fructobacillus tropaeoli F214 1, version 2.01. It holds 14 reactions and 11 genes.

1. Deoxyribokinase (DRBK), EC 2.7.1.15
   ATP + 2-deoxy-D-ribose → 2-deoxy-D-ribose 5-phosphate(2-) + ADP + H+  (cytosol)
   Genes: AOQ32_RS06610

2. beta-D-Glucose-6-phosphateNADP+ 1-oxoreductase (G6PBDH), EC 1.1.1.49
   beta-D-glucose 6-phosphate + NADP+ ⇌ 6-phospho-D-glucono-1,5-lactone + H+ + NADPH  (cytosol)
   Genes: AOQ32_RS06550

3. Glucose 6-Phosphate Dehydrogenase (G6PDH2r), EC 1.1.1.363, 1.1.1.49
   D-Glucose 6-phosphate + NADP+ ⇌ 6-phospho-D-glucono-1,5-lactone + H+ + NADPH  (cytosol)
   Genes: AOQ32_RS06550

4. 6-Phosphogluconolactonase (PGL), EC 3.1.1.31
   6-phospho-D-glucono-1,5-lactone + H2O → 6-Phospho-D-gluconate + H+  (cytosol)
   Genes: AOQ32_RS02620

5. Phosphogluconate Dehydrogenase (GND), EC 1.1.1.351, 1.1.1.44
   6-Phospho-D-gluconate + NADP+ → CO2 + NADPH + D-ribulose 5-phosphate(2-)  (cytosol)
   Genes: AOQ32_RS03350

6. Ribulose 5-Phosphate 3-Epimerase (RPE), EC 5.1.3.1
   D-ribulose 5-phosphate(2-) ⇌ D-xylulose 5-phosphate(2-)  (cytosol)
   Genes: AOQ32_RS01305

7. D-Xylulose 5-phosphate D-glyceraldehyde-3-phosphate-lyase (XU5PG3PL), EC 4.1.2.22
   phosphate + D-xylulose 5-phosphate(2-) → Acetyl phosphate + Glyceraldehyde 3-phosphate + H2O  (cytosol)
   Genes: AOQ32_RS06495

8. Ribose-5-Phosphate Isomerase (RPI), EC 5.3.1.6
   alpha-D-Ribose 5-phosphate ⇌ D-ribulose 5-phosphate(2-)  (cytosol)
   Genes: AOQ32_RS06620

9. phosphogluconate dehydrogenase, NAD-dependent (GND2)
   6-Phospho-D-gluconate + NAD+ → CO2 + NADH + D-ribulose 5-phosphate(2-)  (cytosol)
   Genes: AOQ32_RS03350

10. gluconokinase (GNK), EC 2.7.1.12
   ATP + D-gluconate → 6-Phospho-D-gluconate + ADP + H+  (cytosol)
   Genes: AOQ32_RS03345

11. beta-D-Glucose:NAD+ 1-oxoreductase (GNOX), EC 1.1.1.47
   beta D-glucose + NAD+ ⇌ Gluconolactone + H+ + NADH  (cytosol)
   Genes: AOQ32_RS02110

12. beta-D-Glucose:NADP+ 1-oxoreductase (GNOXy), EC 1.1.1.47
   beta D-glucose + NADP+ ⇌ Gluconolactone + H+ + NADPH  (cytosol)
   Genes: AOQ32_RS02110

13. Ribokinase (RBK), EC 2.7.1.15
   ATP + D-ribose → ADP + H+ + alpha-D-Ribose 5-phosphate  (cytosol)
   Genes: AOQ32_RS06610

14. Phosphoribosylpyrophosphate Synthetase (PRPPS), EC 2.7.6.1
   ATP + alpha-D-Ribose 5-phosphate ⇌ AMP + H+ + 5-Phospho-alpha-D-ribose 1-diphosphate  (cytosol)
   Genes: AOQ32_RS06485 or AOQ32_RS00995